Glycolysis in Facklamia hominis CCUG 36813

Class: Carbohydrate degradation. Proteins placed by automatic annotation (unreviewed entries).

Sub-pathway: D-glyceraldehyde 3-phosphate and glycerone phosphate from D-glucose
Step 2 of 4: glucose-6-phosphate isomerase (EC 5.3.1.9). Genes: pgi (HMPREF9706_01718, K1LAF4)
  alpha-D-glucose 6-phosphate = beta-D-fructose 6-phosphate [RHEA:11816]
Step 3 of 4: 6-phosphofructokinase (EC 2.7.1.11). Genes: pfkA (HMPREF9706_00198, K1LHR7)
  beta-D-fructose 6-phosphate + ATP = beta-D-fructose 1,6-bisphosphate + ADP + H(+) [RHEA:16109]

Sub-pathway: D-glyceraldehyde 3-phosphate from glycerone phosphate
Step 1 of 1: triose-phosphate isomerase (EC 5.3.1.1). Genes: tpiA (HMPREF9706_00757, K1LR24)
  D-glyceraldehyde 3-phosphate = dihydroxyacetone phosphate [RHEA:18585]

Sub-pathway: pyruvate from D-glyceraldehyde 3-phosphate
Step 2 of 5: phosphoglycerate kinase (EC 2.7.2.3). Genes: pgk (HMPREF9706_00758, K1LWY3)
  (2R)-3-phosphoglycerate + ATP = (2R)-3-phospho-glyceroyl phosphate + ADP [RHEA:14801]
Step 3 of 5: phosphoglycerate mutase (2,3-diphosphoglycerate-dependent) (EC 5.4.2.11); phosphoglycerate mutase (2,3-diphosphoglycerate-independent) (EC 5.4.2.12). Genes: gpmA (HMPREF9706_00848, K1LX84)
  (2R)-2-phosphoglycerate = (2R)-3-phosphoglycerate [RHEA:15901]
Step 4 of 5: phosphopyruvate hydratase (EC 4.2.1.11). Genes: eno (HMPREF9706_00756, K1LIT8)
  (2R)-2-phosphoglycerate = phosphoenolpyruvate + H2O [RHEA:10164]
Step 5 of 5: pyruvate kinase (EC 2.7.1.40). Genes: HMPREF9706_00199 (K1LN96)
  pyruvate + ATP = phosphoenolpyruvate + ADP + H(+) [RHEA:18157]

Not placed at a step:
Other members. Genes: HMPREF9706_00356 (K1M1X9)
